# Peptidoglycan biosynthesis - Aquicella siphonis
KEGG pathway asip00550
Organism: Aquicella siphonis (Prokaryotes > Bacteria > other Gammaproteobacteria > Aquicella)
The steps and any description are KEGG's general ones. This genome's genes are matched to them by orthology.
Class: Metabolism > Glycan biosynthesis and metabolism

[Reactions]
- UDP-N-acetyl-alpha-D-glucosamine => UDP-N-acetyl-3-(1-carboxyvinyl)-D-glucosamine. Phosphoenolpyruvate + UDP-N-acetyl-alpha-D-glucosamine <=> UDP-N-acetyl-3-(1-carboxyvinyl)-D-glucosamine + Orthophosphate (R00660, EC 2.5.1.7). Catalysed by UDP-N-acetylglucosamine 1-carboxyvinyltransferase: murA (AQUSIP_05520).
- UDP-N-acetyl-3-(1-carboxyvinyl)-D-glucosamine => UDP-N-acetylmuramate. UDP-N-acetylmuramate + NAD+ <=> UDP-N-acetyl-3-(1-carboxyvinyl)-D-glucosamine + NADH + H+ (R03191, EC 1.3.1.98). Catalysed by UDP-N-acetylmuramate dehydrogenase: murB (AQUSIP_16530).
- UDP-N-acetylmuramate => UDP-N-acetylmuramoyl-L-alanine. ATP + UDP-N-acetylmuramate + L-Alanine <=> ADP + Orthophosphate + UDP-N-acetylmuramoyl-L-alanine (R03193, EC 6.3.2.8). Catalysed by UDP-N-acetylmuramate--alanine ligase: murC (AQUSIP_16540).
- UDP-N-acetylmuramoyl-L-alanine => UDP-N-acetylmuramoyl-L-alanyl-D-glutamate. ATP + UDP-N-acetylmuramoyl-L-alanine + D-Glutamate <=> ADP + Orthophosphate + UDP-N-acetylmuramoyl-L-alanyl-D-glutamate (R02783, EC 6.3.2.9). Catalysed by UDP-N-acetylmuramoylalanine--D-glutamate ligase: murD (AQUSIP_16570).
- UDP-N-acetylmuramoyl-L-alanyl-gamma-D-glutamyl-L-lysine + D-Alanyl-D-alanine => UDPMurNAc(oyl-L-Ala-D-gamma-Glu-L-Lys-D-Ala-D-Ala). ATP + UDP-N-acetylmuramoyl-L-alanyl-gamma-D-glutamyl-L-lysine + D-Alanyl-D-alanine <=> ADP + Orthophosphate + UDPMurNAc(oyl-L-Ala-D-gamma-Glu-L-Lys-D-Ala-D-Ala) (R04573, EC 6.3.2.10). Catalysed by UDP-N-acetylmuramoyl-tripeptide--D-alanyl-D-alanine ligase: murF (AQUSIP_18450).
- UDPMurNAc(oyl-L-Ala-D-gamma-Glu-L-Lys-D-Ala-D-Ala) + di-trans,poly-cis-Undecaprenyl phosphate => MurAc(oyl-L-Ala-D-gamma-Glu-L-Lys-D-Ala-D-Ala)-diphospho-undecaprenol. UDPMurNAc(oyl-L-Ala-D-gamma-Glu-L-Lys-D-Ala-D-Ala) + di-trans,poly-cis-Undecaprenyl phosphate <=> UMP + MurAc(oyl-L-Ala-D-gamma-Glu-L-Lys-D-Ala-D-Ala)-diphospho-undecaprenol (R05629, EC 2.7.8.13). Catalysed by phospho-N-acetylmuramoyl-pentapeptide-transferase: mraY (AQUSIP_16580).
- MurAc(oyl-L-Ala-D-gamma-Glu-L-Lys-D-Ala-D-Ala)-diphospho-undecaprenol => Undecaprenyl-diphospho-N-acetylmuramoyl-(N-acetylglucosamine)-L-alanyl-gamma-D-glutamyl-L-lysyl-D-alanyl-D-alanine. MurAc(oyl-L-Ala-D-gamma-Glu-L-Lys-D-Ala-D-Ala)-diphospho-undecaprenol + UDP-N-acetyl-alpha-D-glucosamine <=> Undecaprenyl-diphospho-N-acetylmuramoyl-(N-acetylglucosamine)-L-alanyl-gamma-D-glutamyl-L-lysyl-D-alanyl-D-alanine + UDP (R05662, EC 2.4.1.227). Catalysed by UDP-N-acetylglucosamine--N-acetylmuramyl-(pentapeptide) pyrophosphoryl-undecaprenol N-acetylglucosamine transferase: murG (AQUSIP_16550).
- UDP-N-acetylmuramoyl-L-alanyl-D-glutamate => UDP-N-acetylmuramoyl-L-alanyl-gamma-D-glutamyl-meso-2,6-diaminopimelate. ATP + UDP-N-acetylmuramoyl-L-alanyl-D-glutamate + meso-2,6-Diaminoheptanedioate <=> ADP + Orthophosphate + UDP-N-acetylmuramoyl-L-alanyl-gamma-D-glutamyl-meso-2,6-diaminopimelate (R02788, EC 6.3.2.13). Catalysed by UDP-N-acetylmuramoyl-L-alanyl-D-glutamate--2,6-diaminopimelate ligase: murE (AQUSIP_16590).
- UDP-N-acetylmuramoyl-L-alanyl-gamma-D-glutamyl-meso-2,6-diaminopimelate + D-Alanyl-D-alanine => UDP-N-acetylmuramoyl-L-alanyl-D-glutamyl-6-carboxy-L-lysyl-D-alanyl-D-alanine. ATP + UDP-N-acetylmuramoyl-L-alanyl-gamma-D-glutamyl-meso-2,6-diaminopimelate + D-Alanyl-D-alanine <=> ADP + Orthophosphate + UDP-N-acetylmuramoyl-L-alanyl-D-glutamyl-6-carboxy-L-lysyl-D-alanyl-D-alanine (R04617, EC 6.3.2.10). Catalysed by UDP-N-acetylmuramoyl-tripeptide--D-alanyl-D-alanine ligase: murF.
- UDP-N-acetylmuramoyl-L-alanyl-D-glutamyl-6-carboxy-L-lysyl-D-alanyl-D-alanine + di-trans,poly-cis-Undecaprenyl phosphate => Undecaprenyl-diphospho-N-acetylmuramoyl-L-alanyl-D-glutamyl-meso-2,6-diaminopimeloyl-D-alanyl-D-alanine. UDP-N-acetylmuramoyl-L-alanyl-D-glutamyl-6-carboxy-L-lysyl-D-alanyl-D-alanine + di-trans,poly-cis-Undecaprenyl phosphate <=> UMP + Undecaprenyl-diphospho-N-acetylmuramoyl-L-alanyl-D-glutamyl-meso-2,6-diaminopimeloyl-D-alanyl-D-alanine (R05630, EC 2.7.8.13). Catalysed by phospho-N-acetylmuramoyl-pentapeptide-transferase: mraY.
- Undecaprenyl-diphospho-N-acetylmuramoyl-L-alanyl-D-glutamyl-meso-2,6-diaminopimeloyl-D-alanyl-D-alanine => Undecaprenyl-diphospho-N-acetylmuramoyl-(N-acetylglucosamine)-L-alanyl-D-glutamyl-meso-2,6-diaminopimeloyl-D-alanyl-D-alanine. Undecaprenyl-diphospho-N-acetylmuramoyl-L-alanyl-D-glutamyl-meso-2,6-diaminopimeloyl-D-alanyl-D-alanine + UDP-N-acetyl-alpha-D-glucosamine <=> Undecaprenyl-diphospho-N-acetylmuramoyl-(N-acetylglucosamine)-L-alanyl-D-glutamyl-meso-2,6-diaminopimeloyl-D-alanyl-D-alanine + UDP (R05032, EC 2.4.1.227). Catalysed by UDP-N-acetylglucosamine--N-acetylmuramyl-(pentapeptide) pyrophosphoryl-undecaprenol N-acetylglucosamine transferase: murG.
- UDP-N-acetyl-3-(1-carboxyvinyl)-D-glucosamine => UDP-N-acetylmuramate. UDP-N-acetylmuramate + NADP+ <=> UDP-N-acetyl-3-(1-carboxyvinyl)-D-glucosamine + NADPH + H+ (R03192, EC 1.3.1.98). Catalysed by UDP-N-acetylmuramate dehydrogenase: murB.
- D-Alanine <=> D-Alanyl-D-alanine. ATP + 2 D-Alanine <=> ADP + Orthophosphate + D-Alanyl-D-alanine (R01150, EC 6.3.2.4). Catalysed by D-alanine-D-alanine ligase: ddlA (AQUSIP_22700).
- trans,trans-Farnesyl diphosphate => di-trans,poly-cis-Undecaprenyl diphosphate. trans,trans-Farnesyl diphosphate + 8 Isopentenyl diphosphate <=> di-trans,poly-cis-Undecaprenyl diphosphate + 8 Diphosphate (R06447, EC 2.5.1.31). Catalysed by undecaprenyl diphosphate synthase: ispU (AQUSIP_06120).

[Other genes on the map]
- mrcA (AQUSIP_19860): Penicillin-binding protein 1A [K05366; EC 2.4.99.28, 3.4.16.4]
- pbpF (AQUSIP_25740): Penicillin-binding protein 1F [K05367; EC 2.4.99.28]
- mrdA (AQUSIP_15220): Penicillin-binding protein 2 [K05515; EC 3.4.16.4]
- ftsI (AQUSIP_16600): Peptidoglycan synthase FtsI [K03587; EC 3.4.16.4]
- dacC (AQUSIP_18170): D-alanyl-D-alanine carboxypeptidase DacC [K07258; EC 3.4.16.4]
- dacB (AQUSIP_21980): D-alanyl-D-alanine carboxypeptidase DacB [K07259; EC 3.4.16.4, 3.4.21.-]
